One subsystem of 1795827.3 (emmamglass/ProbioticsAndWomensHealth), a genome-scale metabolic model of Eikenella longinqua: 6 reactions and 9 genes.
The model file names no subsystems; reactions are grouped by the subsystem or pathway that their identifiers have in BiGG, VMH, KEGG or MetaCyc, so a group may be only a fragment of its pathway.
The model names genes by KEGG entries, such as eex:EZJ17_02540. These are probably homologs, not this organism's own genes.

1. Dttp:Alpha-D-Glucose-1-Phosphate Thymidylyltransferase, EC 2.7.7.24
   Glucose-1-phosphate + TTP <=> PPi + dTDPglucose  (cytosol)
   Genes: eex:EZJ17_02540

2. Dtdp-Glucose 4,6-Dehydratase, EC 4.2.1.46
   dTDPglucose => dTDP-4-oxo-6-deoxy-D-glucose + H2O  (cytosol)
   Genes: sacc:EYD13_11030 or eex:EZJ17_02550

3. dTDP-4-dehydro-6-deoxy-D-glucose 3,5-epimerase, EC 5.1.3.13
   dTDP-4-oxo-6-deoxy-D-glucose <=> dTDP-4-oxo-L-rhamnose  (cytosol)
   Genes: nel:NELON_09290 or eex:EZJ17_02760

4. Dtdp-4-Dehydrorhamnose Reductase, EC 1.1.1.133
   NADPH + dTDP-4-oxo-L-rhamnose + H+ <=> NADP + dTDP-rhamnose  (cytosol)
   Genes: eex:EZJ17_02525

5. Hexokinase, EC 2.7.1.1, 2.7.1.2
   D-Glucose + ATP <=> ADP + H+ + D-glucose-6-phosphate  (cytosol)
   Genes: nwe:SAMEA3174300_0209

6. Myo-Inositol-1(Or 4)-Monophosphatase, EC 3.1.3.25
   Inositol 3-phosphate + H2O => Phosphate + L-Inositol  (cytosol)
   Genes: eex:EZJ17_06055 or ecor:SAMEA4412678_0769

Subsystem: Streptomycin biosynthesis